A KEGG organism pathway
Organism: Salinivibrio costicola (Prokaryotes > Bacteria > other Gammaproteobacteria > Salinivibrio)
Projected from a reference pathway through KEGG orthologs, so not all of it need apply to this organism.

Genes:
- mutS (HBA18_03010): DNA mismatch repair protein MutS [K03555]
- mutL (HBA18_12240): DNA mismatch repair endonuclease MutL [K03572]
- mutH (HBA18_11300): DNA mismatch repair endonuclease MutH [K03573]
- uvrD (HBA18_12990): DNA helicase II [K03657; EC 5.6.2.4]
- sbcB (HBA18_07425): exodeoxyribonuclease I [K01141; EC 3.1.11.1]
- xseA (HBA18_10555): exodeoxyribonuclease VII large subunit [K03601; EC 3.1.11.6]
- xseB (HBA18_03700): exodeoxyribonuclease VII small subunit [K03602; EC 3.1.11.6]
- recJ (HBA18_11345): single-stranded-DNA-specific exonuclease RecJ [K07462; EC 3.1.-.-]
- HBA18_01590: single-stranded DNA-binding protein [K03111]
- dnaE (HBA18_03500): DNA polymerase III subunit alpha [K02337; EC 2.7.7.7]
- dnaN (HBA18_00010): DNA polymerase III subunit beta [K02338; EC 2.7.7.7]
- dnaX (HBA18_04810): DNA polymerase III subunit gamma/tau [K02343; EC 2.7.7.7]
- holA (HBA18_03885): DNA polymerase III subunit delta [K02340; EC 2.7.7.7]
- holB (HBA18_08730): DNA polymerase III subunit delta' [K02341; EC 2.7.7.7]
- HBA18_12525: 3'-5' exonuclease [K02342; EC 2.7.7.7]
- dnaQ (HBA18_03645): DNA polymerase III subunit epsilon [K02342; EC 2.7.7.7]
- HBA18_04740: 3'-5' exonuclease [K02342; EC 2.7.7.7]
- HBA18_02175: DNA polymerase III subunit chi [K02339; EC 2.7.7.7]
- HBA18_11075: DNA polymerase III subunit psi [K02344; EC 2.7.7.7]
- ligA (HBA18_04035): NAD-dependent DNA ligase LigA [K01972; EC 6.5.1.2]
- dam (HBA18_01140): adenine-specific DNA-methyltransferase [K06223; EC 2.1.1.72]

Name of this pathway: Mismatch repair - Salinivibrio costicola
KEGG pathway scot03430
Class: Genetic Information Processing > Replication and repair

DNA mismatch repair (MMR) is a highly conserved biological pathway that plays a key role in maintaining genomic stability. MMR corrects DNA mismatches generated during DNA replication, thereby preventing mutations from becoming permanent in dividing cells. MMR also suppresses homologous recombination and was recently shown to play a role in DNA damage signaling. Defects in MMR are associated with genome-wide instability, predisposition to certain types of cancer including HNPCC, resistance to certain chemotherapeutic agents, and abnormalities in meiosis and sterility in mammalian systems. The Escherichia coli MMR pathway has been extensively studied and is well characterized. In E. coli, the mismatch-activated MutS-MutL-ATP complex licenses MutH to incise the nearest unmethylated GATC sequence. UvrD and an exonuclease generate a gap. This gap is filled by pol III and DNA ligase. The GATC sites are then methylated by Dam. Several human MMR proteins have been identified based on their homology to E. coli MMR proteins. These include human homologs of MutS and MutL. Although E. coli MutS and MutL proteins are homodimers, human MutS and MutL homologs are heterodimers. The role of hemimethylated dGATC sites as a signal for strand discrimination is not conserved from E. coli to human. Human MMR is presumed to be nick-directed in vivo, and is thought to discriminate daughter and template strands using a strand-specific nick.
